EMBL GEMs Dechloromonas denitrificans ATCC BAA 841: Energy Metabolism
Organism: Dechloromonas denitrificans ATCC BAA 841
6 reactions and 5 genes.
The model file names no subsystems; reactions are grouped by the subsystem or pathway that their identifiers have in BiGG, VMH, KEGG or MetaCyc, so a group may be only a fragment of its pathway.

1. Quinon:iron(III) oxidoreductase
   2 Fe3+ [extracellular space] + Ubiquinol [cytosol] → 2 Fe2+ [extracellular space] + 2 H+ [extracellular space] + Ubiquinone [cytosol]

2. Flavodoxin : nadp reductase
   2 Flavodoxin reduced + H+ + NADH + 2 NADP+ ⇌ 2 Flavodoxin semi oxidized + NAD+ + 2 NADPH  (cytosol)

3. NADH dehydrogenase
   3 H+ [cytosol] + NADH [cytosol] + Ubiquinone [cytosol] → NAD+ [cytosol] + 2 H+ [extracellular space] + Ubiquinol [cytosol]
   Genes: WP_066882714.1

4. Cytochrome b Cytochrome c electron transfer
   Ferrocytochrome c C42H53FeN8O6S2 + Ferricytochrome c ⇌ Ferricytochrome b + Ferrocytochrome C  (cytosol)
   Genes: WP_066886106.1

5. Cytochrome b Menaquinone oxidoreductase
   Menaquinol 8 [cytosol] + 2 Ferricytochrome b [cytosol] → Menaquinone 8 [cytosol] + 2 H+ [periplasm] + 2 Ferrocytochrome c C42H53FeN8O6S2 [cytosol]

6. Hydrogenase (menaquinone8: 2 protons)
   2 H+ [cytosol] + H2 [cytosol] + Menaquinone 8 [cytosol] → Menaquinol 8 [cytosol] + 2 H+ [extracellular space]
   Genes: WP_066886112.1 and WP_066886116.1 and WP_066886119.1